MapMan bin: Secondary metabolism > phenolics > flavonoid biosynthesis > chalcones
Species: Oryza sativa ssp. japonica
Database: MapMan bin assignment (PLAZA 5.0)
Identifier: 9.2.2.2
Parent bin: Secondary metabolism > phenolics > flavonoid biosynthesis
Child terms with annotated genes: Secondary metabolism > phenolics > flavonoid biosynthesis > chalcones > chalcone synthase activity (3)

Secondary metabolism > phenolics > flavonoid biosynthesis > chalcones > chalcone synthase activity (3):
LOC9270209 LOC4350636 LOC4342725
